Path2Models BMID000000142031: Propanoate metabolism
Organism: Mycobacterium canettii (strain CIPT 140010059)
18 reactions and 47 genes.
The model assigns no subsystems; reactions are grouped by the KEGG pathway of their KEGG reaction, so a group may be only a fragment of its pathway. Arrows are two-way because the pipeline did not curate directions.

- CoA + acetoacetyl-CoA(4-) <-> 2 acetyl-CoA(4-) in the intracellular. Acetyl-CoA:acetyl-CoA C-acetyltransferase (EC 2.3.1.16, 2.3.1.9), encoded by MCAN_RS01320 or MCAN_RS04495 or MCAN_RS04780 or MCAN_RS05705 or MCAN_RS06055 or MCAN_RS07060 or MCAN_RS09825 or MCAN_RS18555 or MCAN_RS18675 or fadA6.
- CoA + 3-oxopropanoate + NAD(+) <-> NADH(2-) + CO(2) + acetyl-CoA(4-) in the intracellular. 3-Oxopropanoate:NAD+ oxidoreductase (decarboxylating, CoA-acetylating) (EC 1.2.1.-, 1.2.1.18, 1.2.1.27), encoded by MCAN_RS03945.
- CO(2) + acetyl-CoA(4-) + NADPH <-> CoA + 3-oxopropanoate + NADP(+) in the intracellular. 3-Oxopropanoate:NADP+ oxidoreductase (decarboxylating, CoA-acetylating) (EC 1.2.1.-, 1.2.1.18), encoded by MCAN_RS03945.
- 3-oxopropanoate + L-glutamate <-> beta-alanine zwitterion + 2-oxoglutarate in the intracellular. beta-alanine:2-oxoglutarate aminotransferase (EC 2.6.1.19, 2.6.1.55), encoded by gabT.
- 3-oxopropanoate + L-alanine zwitterion <-> beta-alanine zwitterion + pyruvate in the intracellular. L-Alanine:3-oxopropanoate aminotransferase (EC 2.6.1.18), encoded by gabT.
- H(+) + malonyl-CoA(5-) + NADPH <-> CoA + 3-oxopropanoate + NADP(+) in the intracellular. 3-oxopropanoate:NADP+ oxidoreductase (CoA-malonylating) (EC 1.2.1.-, 1.2.1.18, 1.2.1.75), encoded by MCAN_RS03945.
- H(+) + malonyl-CoA(5-) + ADP + phosphate <-> acetyl-CoA(4-) + ATP + bicarbonate in the intracellular. Acetyl-CoA:carbon-dioxide ligase (ADP-forming) (EC 6.4.1.2), encoded by MCAN_RS04720 or MCAN_RS13340 or MCAN_RS17395.
- H(+) + (S)-methylmalonyl-CoA(5-) + ADP + phosphate <-> ATP + bicarbonate + propionyl-CoA(4-) in the intracellular. Propanoyl-CoA:carbon-dioxide ligase (ADP-forming) (EC 6.4.1.3), encoded by MCAN_RS05115 or MCAN_RS17370.
- CoA + NAD(+) + (S)-methylmalonate semialdehyde <-> NADH(2-) + CO(2) + propionyl-CoA(4-) in the intracellular. (S)-Methylmalonate semialdehyde:NAD+ oxidoreductase (CoA-propanoylating) (EC 1.2.1.27), encoded by MCAN_RS03945.
- H(+) + NADH(2-) + (R)-methylmalonyl-CoA(5-) <-> CoA + NAD(+) + (S)-methylmalonate semialdehyde in the intracellular. 3-Oxopropanoate:NAD+ oxidoreductase (decarboxylating, CoA-acetylating) (EC 1.2.1.18), encoded by MCAN_RS03945.
- CoA + propanoyl phosphate <-> propionyl-CoA(4-) + phosphate in the intracellular. propanoyl-CoA:phosphate propanoyltransferase (EC 2.3.1.8, 2.3.1.n10), encoded by pta.
- H(+) + AMP + propionyl-CoA(4-) <-> CoA + propanoyl-AMP(1-) in the intracellular. Propionyladenylate:CoA propionyltransferase (EC 6.2.1.1, 6.2.1.17), encoded by acs.
- H(+) + ATP + propionate <-> diphosphate(3-) + propanoyl-AMP(1-) in the intracellular. ATP:propanoate adenylyltransferase (EC 2.8.3.1, 6.2.1.1, 6.2.1.17), encoded by acs.
- H2O + acryloyl-CoA(4-) <-> 3-hydroxypropanoyl-CoA(4-) in the intracellular. 3-Hydroxypropionyl-CoA hydro-lyase (EC 4.2.1.116, 4.2.1.17), encoded by MCAN_RS01205 or MCAN_RS02360 or MCAN_RS03260 or MCAN_RS03495 or MCAN_RS03505 or fadB or MCAN_RS04725 or MCAN_RS05105 or MCAN_RS05685 or MCAN_RS05690 or MCAN_RS06085 or MCAN_RS06090 or MCAN_RS07835 or MCAN_RS10175 or MCAN_RS13245 or MCAN_RS14215 or MCAN_RS15000 or MCAN_RS16115 or MCAN_RS17885 or MCAN_34001 or MCAN_RS18520 or echA20 or MCAN_RS19945.
- ATP + propionate <-> propanoyl phosphate + ADP in the intracellular. ATP:propanoate phosphotransferase (EC 2.7.2.1, 2.7.2.15), encoded by MCAN_RS02120.
- ADP + phosphate + succinyl-CoA(5-) <-> CoA + succinate(2-) + ATP in the intracellular. Succinate:CoA ligase (ADP-forming) (EC 6.2.1.4, 6.2.1.5), encoded by sucC or sucD.
- H(+) + CoA + succinate(2-) + GTP <-> GDP(2-) + phosphate + succinyl-CoA(5-) in the intracellular. Succinate:CoA ligase (GDP-forming) (EC 6.2.1.4), encoded by sucC or sucD.
- succinyl-CoA(5-) <-> (R)-methylmalonyl-CoA(5-) in the intracellular. (R)-Methylmalonyl-CoA CoA-carbonylmutase (EC 5.4.99.2), encoded by mutA or scpA.